Pathway: Oxidative phosphorylation - Desulfobulbus oligotrophicus
KEGG pathway dog00190
Organism: Desulfobulbus oligotrophicus (Prokaryotes > Bacteria > Thermodesulfobacteriota > Desulfobulbus)
The steps and any description are KEGG's general ones. This genome's genes are matched to them by orthology.
Class: Metabolism > Energy metabolism

Reactions:
- Succinate + Quinone => Fumarate + Hydroquinone. Quinone + Succinate <=> Hydroquinone + Fumarate (R02164, EC 1.3.5.1). Catalysed by succinate dehydrogenase flavoprotein subunit: HP555_13765; succinate dehydrogenase iron-sulfur subunit: HP555_13770; succinate dehydrogenase cytochrome b subunit: HP555_13760.
- Ubiquinone + NADH + H+ => Ubiquinol + NAD+. Ubiquinone + NADH + H+ + 4 H+ <=> Ubiquinol + NAD+ + 4 H+ (R11945, EC 7.1.1.2). Catalysed by NADH-quinone oxidoreductase subunit A: HP555_09730, ndhC (HP555_12145); NADH-quinone oxidoreductase subunit B: nuoB (HP555_07900), nuoB (HP555_12140); NADH-quinone oxidoreductase subunit C: HP555_09740; NADH-quinone oxidoreductase subunit D: HP555_07910, HP555_09745; NADH-quinone oxidoreductase subunit E: nuoE (HP555_10165), HP555_12130; NADH-quinone oxidoreductase subunit F: nuoF (HP555_10170), nuoF (HP555_12125); NADH-quinone oxidoreductase subunit G: HP555_12120; NADH-quinone oxidoreductase subunit H: nuoH (HP555_07915), nuoH (HP555_09750), HP555_12115; NADH-quinone oxidoreductase subunit I: HP555_07920, nuoI (HP555_09755), HP555_12110; NADH-quinone oxidoreductase subunit J: HP555_07925, HP555_09760, HP555_12105; NADH-quinone oxidoreductase subunit K: nuoK (HP555_07930), nuoK (HP555_09765), nuoK (HP555_12100); NADH-quinone oxidoreductase subunit L: nuoL (HP555_09770), nuoL (HP555_12095); NADH-quinone oxidoreductase subunit M: HP555_07950, HP555_09775, HP555_12090; NADH-quinone oxidoreductase subunit N: HP555_07955, HP555_09780, HP555_12085; NAD(P)H-quinone oxidoreductase subunit 3: HP555_07895; bidirectional [NiFe] hydrogenase diaphorase subunit: HP555_12180; bidirectional [NiFe] hydrogenase diaphorase subunit: HP555_12185; bidirectional [NiFe] hydrogenase diaphorase subunit: hoxU (HP555_12190); NADH-quinone oxidoreductase subunit C/D: HP555_12135.

Other genes on the map:
- HP555_00445: cytochrome b N-terminal domain-containing protein [K00412]
- HP555_04620: cytochrome ubiquinol oxidase subunit I [K00425; EC 7.1.1.7]
- HP555_04625: cytochrome d ubiquinol oxidase subunit II [K00426; EC 7.1.1.7]
- HP555_08175: cache domain-containing protein [K08738]
- HP555_02770: alternate F1F0 ATPase, F1 subunit alpha [K02111; EC 7.1.2.2, 7.2.2.1]
- HP555_05685: F0F1 ATP synthase subunit alpha [K02111; EC 7.1.2.2, 7.2.2.1]
- HP555_02735: F0F1 ATP synthase subunit beta [K02112; EC 7.1.2.2, 7.2.2.1]
- atpD (HP555_05695): F0F1 ATP synthase subunit beta [K02112; EC 7.1.2.2, 7.2.2.1]
- HP555_02775: F0F1 ATP synthase subunit gamma [K02115]
- atpG (HP555_05690): ATP synthase F1 subunit gamma [K02115]
- HP555_05680: F0F1 ATP synthase subunit delta [K02113]
- HP555_02740: F0F1 ATP synthase subunit epsilon [K02114]
- HP555_05700: F0F1 ATP synthase subunit epsilon [K02114]
- HP555_02755: F0F1 ATP synthase subunit A [K02108]
- atpB (HP555_06495): F0F1 ATP synthase subunit A [K02108]
- HP555_02765: F0F1 ATP synthase subunit delta [K02109]
- HP555_05670: ATP synthase F0 subunit B [K02109]
- HP555_05675: ATP synthase F0 subunit B [K02109]
- HP555_02760: F0F1 ATP synthase subunit C [K02110]
- atpE (HP555_06500): ATP synthase F0 subunit C [K02110]
- HP555_04340: manganese-dependent inorganic pyrophosphatase [K15986; EC 3.6.1.1]
- ppk1 (HP555_09790): polyphosphate kinase 1 [K00937; EC 2.7.4.1]

Modules complete in this genome:
- NADH:quinone oxidoreductase, prokaryotes (M00144)
- F-type ATPase, prokaryotes and chloroplasts (M00157)
